Folate biosynthesis in unclassified Erysipelotrichaceae (metagenomic species pangenome msp_0500)
Subsystem of Gut microbiome atlas model msp_0500, a genome-scale metabolic model of unclassified Erysipelotrichaceae (metagenomic species pangenome msp_0500). It holds 11 reactions.
The model file names no subsystems; reactions are grouped by the subsystem or pathway that their identifiers have in BiGG, VMH, KEGG or MetaCyc, so a group may be only a fragment of its pathway.

1. GTP 7,8-8,9-dihydrolase, EC 3.5.4.16
   H2O + GTP => Formamidopyrimidine nucleoside triphosphate  (cytosol)

2. Formamidopyrimidine nucleoside triphosphate 7,8-8,9-dihydrolase, EC 3.5.4.16
   H2O + Formamidopyrimidine nucleoside triphosphate <=> Formate + H+ + 2,5-Diaminopyrimidine nucleoside triphosphate  (cytosol)

3. GTP 7,8-8,9-dihydrolase, EC 3.5.4.16, 6.-.-.-
   2,5-Diaminopyrimidine nucleoside triphosphate <=> 2,5-Diamino-6-(5'-triphosphoryl-3',4'-trihydroxy-2'-oxopentyl)- amino-4-oxopyrimidine  (cytosol)

4. 2-Amino-4-hydroxy-6-(erythro-1,2,3-trihydroxypropyl), EC 3.5.4.16
   2,5-Diamino-6-(5'-triphosphoryl-3',4'-trihydroxy-2'-oxopentyl)- amino-4-oxopyrimidine => H2O + 7,8-Dihydroneopterin 3'-triphosphate  (cytosol)

5. 2-Amino-4-hydroxy-6-(erythro-1,2,3-trihydroxypropyl), EC 3.1.3.1
   3 H2O + 7,8-Dihydroneopterin 3'-triphosphate => 3 Phosphate + 3 H+ + Dihydroneopterin  (cytosol)

6. chorismate:L-glutamine aminotransferase, EC 2.6.1.85
   L-Glutamine + Chorismate => L-Glutamate + ADC  (cytosol)

7. Tetrahydrofolate:L-glutamate gamma-ligase (ADP-forming), EC 6.3.2.17
   ATP + L-Glutamate + Tetrahydrofolate => ADP + Phosphate + H+ + THF-L-glutamate  (cytosol)

8. 7,8-dihydropteroate:L-glutamate ligase (ADP-forming), EC 6.3.2.12, 6.3.2.17
   ATP + L-Glutamate + Dihydropteroate => ADP + Phosphate + H+ + Dihydrofolate  (cytosol)

9. 2-Amino-4-hydroxy-6-hydroxymethyl-7,8-dihydropteridine:4-, EC 2.5.1.15
   ABEE + 6-hydroxymethyl dihydropterin => H2O + Dihydropteroate  (cytosol)

10. ATP:2-amino-4-hydroxy-6-hydroxymethyl-7,8-dihydropteridine, EC 2.7.6.3
   ATP + 6-hydroxymethyl dihydropterin => AMP + 2-Amino-4-hydroxy-6-hydroxymethyl-7-8-dihydropteridinediphosphate  (cytosol)

11. 2-Amino-4-hydroxy-6-hydroxymethyl-7,8-dihydropteridine-, EC 2.5.1.15
   ABEE + 2-Amino-4-hydroxy-6-hydroxymethyl-7-8-dihydropteridinediphosphate => PPi + Dihydropteroate  (cytosol)